# Protein processing in endoplasmic reticulum - Mycobacterium antarcticum
KEGG pathway myq04141
Organism: Mycobacterium antarcticum (Prokaryotes > Bacteria > Actinomycetota > Mycolicibacterium)
Derived from the reference map by orthology, which does not show that the pathway is active here.
Only part of this genome's gene assignments is listed here.
Class: Genetic Information Processing > Folding, sorting and degradation

## Genes
htpG (TUM20985_44590): molecular chaperone HtpG [K04079]
hsp18 (TUM20985_17540): HSP20 family protein [K13993]
